Path2Models BMID000000141104: Monoterpenoid biosynthesis
Organism: Sorghum bicolor
2 reactions and 2 genes.
The model assigns no subsystems; reactions are grouped by the KEGG pathway of their KEGG reaction, so a group may be only a fragment of its pathway. Arrows are two-way because the pipeline did not curate directions.

reaction | equation | compartment | EC | gene rule | PMID
MNXR7096_i: (+)-neomenthol:NADP+ oxidoreductase | H(+) + (2S,5R)-menthone + NADPH ⇌ (+)-neomenthol + NADP(+) | intracellular | 1.1.1.208 | SORBI_02g043370 | -
MNXR57240_i: geranyl-diphosphate diphosphate-lyase [(3S)-linalool-forming] | Geranyl diphosphate + H2O ⇌ diphosphate(3-) + (S)-linalool | intracellular | 4.2.3.-, 4.2.3.25 | SORBI_04g001760 | -